Organism: Pseudomassariella vexata. Proteins placed by automatic annotation (unreviewed entries).

Member: enoyl-CoA hydratase 2 (EC 4.2.1.119); (3R)-hydroxyacyl-CoA dehydrogenase (EC 1.1.1.n12). Genes: BCR38DRAFT_435596 (A0A1Y2DWI9)
  a (3R)-3-hydroxyacyl-CoA = a (2E)-enoyl-CoA + H2O [RHEA:26526]
  a (3R)-3-hydroxyacyl-CoA + NAD(+) = a 3-oxoacyl-CoA + NADH + H(+) [RHEA:32711]
Other members. Genes: BCR38DRAFT_432494 (A0A1Y2E1A7)

Pathway: fatty acid beta-oxidation (lipid metabolism) in Pseudomassariella vexata.
